EMBL GEMs Belliella baltica DSM 15883: Cofactor and Prosthetic Group Biosynthesis
Organism: Belliella baltica DSM 15883
108 reactions and 100 genes.
The model file names no subsystems; reactions are grouped by the subsystem or pathway that their identifiers have in BiGG, VMH, KEGG or MetaCyc, so a group may be only a fragment of its pathway.

- Chorismate + L-Glutamine -> 4-amino-4-deoxychorismate + L-Glutamate in the cytosol. 4-amino-4-deoxychorismate synthase (EC 2.6.1.85), encoded by WP_014773893.1 or (WP_014772080.1 and WP_014773893.1).
- 4-amino-4-deoxychorismate -> 4-Aminobenzoate + H+ + Pyruvate in the cytosol. 4-aminobenzoate synthase (EC 4.1.3.38), encoded by WP_014773893.1 or WP_041779322.1 or WP_041779611.1.
- 4-Aminobenzoate + 6-hydroxymethyl-dihydropterin pyrophosphate -> Dihydropteroate + Diphosphate in the cytosol. Dihydropteroate synthase (EC 2.5.1.15), encoded by WP_014770848.1.
- ATP + Dihydropteroate + L-Glutamate -> ADP + 7,8-Dihydrofolate + H+ + Phosphate in the cytosol. Dihydrofolate synthase (EC 6.3.2.17), encoded by WP_014770848.1 or WP_014773482.1.
- 7,8-Dihydrofolate + H+ + NADPH <-> NADP+ + 5,6,7,8-Tetrahydrofolate in the cytosol. Dihydrofolate reductase (EC 1.5.1.3), encoded by WP_014774176.1 or WP_041779750.1.
- Glyceraldehyde 3-phosphate + H+ + Pyruvate -> CO2 + 1-deoxy-D-xylulose 5-phosphate in the cytosol. 1-deoxy-D-xylulose 5-phosphate synthase (EC 2.2.1.7), encoded by WP_014771769.1.
- 1-deoxy-D-xylulose 5-phosphate + H+ + NADPH -> 2-C-methyl-D-erythritol 4-phosphate + NADP+ in the cytosol. 1-deoxy-D-xylulose reductoisomerase (EC 1.1.1.267), encoded by WP_014774170.1.
- 2-C-methyl-D-erythritol 4-phosphate + CTP + H+ -> 4-(cytidine 5'-diphospho)-2-C-methyl-D-erythritol + Diphosphate in the cytosol. 2-C-methyl-D-erythritol 4-phosphate cytidylyltransferase (EC 2.7.7.60), encoded by WP_041779157.1.
- 4-(cytidine 5'-diphospho)-2-C-methyl-D-erythritol + ATP -> 2-phospho-4-(cytidine 5'-diphospho)-2-C-methyl-D-erythritol + ADP + H+ in the cytosol. 4-(cytidine 5'-diphospho)-2-C-methyl-D-erythritol kinase (EC 2.7.1.148), encoded by WP_014771098.1.
- 2-phospho-4-(cytidine 5'-diphospho)-2-C-methyl-D-erythritol -> 2-C-methyl-D-erythritol 2,4-cyclodiphosphate + CMP in the cytosol. 2-C-methyl-D-erythritol 2,4-cyclodiphosphate synthase (EC 4.6.1.12), encoded by WP_014771950.1.
- 1-deoxy-D-xylulose 5-phosphate + NAD+ + O-Phospho-4-hydroxy-L-threonine -> CO2 + H+ + 2 H2O + NADH + Pyridoxine 5'-phosphate + Phosphate in the cytosol. Pyridoxine 5'-phosphate synthase, encoded by WP_014772952.1 or (WP_014772083.1 and WP_014772952.1).
- O2 + Pyridoxine 5'-phosphate -> Hydrogen peroxide + Pyridoxal 5'-phosphate in the cytosol. Pyridoxine 5'-phosphate oxidase (EC 1.4.3.5), encoded by WP_014772477.1 or WP_014773238.1.
- D-Alanine + Pyridoxal 5'-phosphate -> Pyridoxamine 5'-phosphate + Pyruvate in the cytosol. D-alanine transaminase, encoded by WP_014771825.1.
- H2O + Pyridoxamine 5'-phosphate -> Phosphate + Pyridoxamine in the cytosol. Hypothetical enyme (EC 3.1.3.74), no gene assigned.
- H2O + O2 + Pyridoxamine 5'-phosphate -> Hydrogen peroxide + Ammonium + Pyridoxal 5'-phosphate in the cytosol. Pyridoxamine 5'-phosphate oxidase (EC 1.4.3.5), encoded by WP_014772477.1 or WP_014773238.1.
- L-Alanine + Pyridoxal 5'-phosphate -> Pyridoxamine 5'-phosphate + Pyruvate in the cytosol. Alanine transaminase, encoded by WP_014771825.1.
- ATP + L-Glutamate + TRNA (Glu) -> AMP + L-Glutamyl-tRNA(Glu) + Diphosphate in the cytosol. Glutamyl-tRNA synthetase (EC 6.1.1.24), encoded by WP_014771867.1 or WP_014773554.1.
- L-Glutamyl-tRNA(Glu) + H+ + NADPH -> L-Glutamate 1-semialdehyde + NADP+ + TRNA (Glu) in the cytosol. Glutamyl-tRNA reductase (EC 1.2.1.70), encoded by WP_014774106.1.
- L-Glutamate 1-semialdehyde <-> 5-Amino-4-oxopentanoate in the cytosol. Glutamate-1-semialdehyde aminotransferase (EC 5.4.3.8), encoded by WP_014770870.1.
- 2 5-Amino-4-oxopentanoate -> H+ + 2 H2O + Porphobilinogen in the cytosol. Porphobilinogen synthase (EC 4.2.1.24), encoded by WP_041779458.1.
- H2O + 4 Porphobilinogen -> Hydroxymethylbilane + 4 Ammonium in the cytosol. Hydroxymethylbilane synthase (EC 4.3.1.8), encoded by WP_041779180.1.
- Hydroxymethylbilane -> H2O + Uroporphyrinogen III in the cytosol. Uroporphyrinogen-III synthase (EC 4.2.1.75), encoded by WP_014771334.1 or WP_014771356.1.
- 2 S-Adenosyl-L-methionine + Uroporphyrinogen III -> 2 S-Adenosyl-L-homocysteine + Dihydrosirohydrochlorin + H+ in the cytosol. Uroporphyrinogen methyltransferase (EC 2.1.1.107), encoded by WP_014771356.1.
- Dihydrosirohydrochlorin + NAD+ -> H+ + NADH + Sirohydrochlorin in the cytosol. Sirohydrochlorin dehydrogenase (NAD) (EC 1.3.1.76), encoded by WP_014771356.1.
- Fe2+ + Sirohydrochlorin -> 3 H+ + Siroheme in the cytosol. Sirohydrochlorin ferrochelatase (EC 4.99.1.4), encoded by WP_014771356.1.
- 4 H+ + Uroporphyrinogen III -> 4 CO2 + Coproporphyrinogen III in the cytosol. Uroporphyrinogen decarboxylase (uroporphyrinogen III) (EC 4.1.1.37), encoded by WP_014770913.1.
- Coproporphyrinogen III + 2 H+ + O2 -> 2 CO2 + 2 H2O + Protoporphyrinogen IX in the cytosol. Coproporphyrinogen oxidase (O2 required) (EC 1.3.3.3), encoded by WP_014771337.1 or WP_014773148.1.
- 1.5 O2 + Protoporphyrinogen IX -> 3 H2O + Protoporphyrin in the cytosol. Protoporphyrinogen oxidase (aerobic) (EC 1.3.3.4), encoded by WP_014770694.1 or WP_014771410.1 or WP_014773386.1.
- Fe2+ + Protoporphyrin -> 2 H+ + Protoheme in the cytosol. Ferrochelatase (EC 4.99.1.1), encoded by WP_014772014.1.
- Farnesyl diphosphate + H2O + Protoheme -> Heme O + Diphosphate in the cytosol. Heme O synthase (EC 2.5.1.-), encoded by WP_014774204.1.
- L-Glutamate + 2-Oxo-3-hydroxy-4-phosphobutanoate <-> 2-Oxoglutarate + O-Phospho-4-hydroxy-L-threonine in the cytosol. O-Phospho-4-hydroxy-L-threonine:2-oxoglutarate aminotransferase (EC 2.6.1.52), no gene assigned.
- H2O + O-Phospho-4-hydroxy-L-threonine -> 4-Hydroxy-L-threonine + Phosphate in the cytosol. 4-Hydroxy-L-threonine synthase (EC 4.2.3.1), encoded by WP_014771968.1.
- 4-Hydroxy-L-threonine + ATP -> ADP + H+ + O-Phospho-4-hydroxy-L-threonine in the cytosol. 4-Hydroxy-L-threonine kinase (EC 2.7.1), no gene assigned.
- L-Aspartate + H+ -> Beta-Alanine + CO2 in the cytosol. Aspartate 1-decarboxylase (EC 4.1.1.15), encoded by WP_014771568.1 or WP_014771708.1.
- Beta-Alanine + ATP + (R)-Pantoate -> AMP + H+ + (R)-Pantothenate + Diphosphate in the cytosol. Pantothenate synthase (EC 6.3.2.1), encoded by WP_014771709.1.
- ATP + (R)-Pantothenate -> D-4'-Phosphopantothenate + ADP + H+ in the cytosol. Pantothenate kinase (EC 2.7.1.33), encoded by WP_014771274.1 or WP_014771296.1.
- D-4'-Phosphopantothenate + CTP + L-Cysteine -> N-((R)-4-Phosphopantothenoyl)-L-cysteine + CMP + H+ + Diphosphate in the cytosol. Phosphopantothenate-cysteine ligase (EC 6.3.2.5), encoded by WP_014771076.1.
- N-((R)-4-Phosphopantothenoyl)-L-cysteine + H+ -> CO2 + Pantetheine 4'-phosphate in the cytosol. Phosphopantothenoylcysteine decarboxylase (EC 4.1.1.36), encoded by WP_014771076.1.
- ATP + H+ + Pantetheine 4'-phosphate -> Dephospho-CoA + Diphosphate in the cytosol. Pantetheine-phosphate adenylyltransferase (EC 2.7.7.3), encoded by WP_014772812.1.
- ATP + Dephospho-CoA -> ADP + CoA + H+ in the cytosol. Dephospho-CoA kinase (EC 2.7.1.24), encoded by WP_014771199.1.
- L-Aspartate + O2 -> H+ + Hydrogen peroxide + Iminoaspartate in the cytosol. L-aspartate oxidase (EC 1.4.3.16), no gene assigned.
- Dihydroxyacetone phosphate + Iminoaspartate -> 2 H2O + Phosphate + Quinolinate in the cytosol. Quinolinate synthase (EC 2.5.1.72), no gene assigned.
- 2 H+ + 5-Phospho-alpha-D-ribose 1-diphosphate + Quinolinate -> CO2 + Nicotinate D-ribonucleotide + Diphosphate in the cytosol. Nicotinate-nucleotide diphosphorylase (carboxylating) (EC 2.4.2.19), encoded by WP_014771795.1.
- Chorismate -> 4-Hydroxybenzoate + Pyruvate in the cytosol. Chorismate pyruvate lyase (EC 4.1.3.40), encoded by WP_014773847.1.
- GTP + H2O -> Cyclic pyranopterin monophosphate + Diphosphate in the cytosol. Cyclic pyranopterin monophosphate synthase (EC 4.1.99.18), no gene assigned.
- Cyclic pyranopterin monophosphate + Cu2+ + 2 MoaD Protein with thiocarboxylate -> 5 H+ + 2 MoaD Protein with carboxylate + Molybdopterin in the cytosol. Molybdopterin synthase, no gene assigned.
- ATP + H+ + MoaD Protein with carboxylate -> MoaD Protein with bound AMP + Diphosphate in the cytosol. Molybdopterin synthase sulfurylase, no gene assigned.
- IscS with bound sulfur + MoaD Protein with bound AMP + NADH -> AMP + IscS sulfur acceptor protein + MoaD Protein with thiocarboxylate + NAD+ in the cytosol. MoaD sulfuration (nadh, assumed), no gene assigned.
- L-Cysteine + IscS sulfur acceptor protein -> L-Alanine + IscS with bound sulfur in the cytosol. ISC Cysteine desulfuration, encoded by WP_014771311.1 or WP_014773388.1.
- ATP + H+ + Molybdopterin -> Adenylated molybdopterin + Diphosphate in the cytosol. Molybdopterin adenylyltransferase (EC 2.7.7.75), encoded by WP_014772538.1.
- Molybdenum cofactor + Adenylated molybdopterin -> AMP + Bis-molybdenum cofactor + Cu2+ in the cytosol. Bis-molybdenum cofactor synthase, encoded by WP_009034396.1.
- Bis-molybdenum cofactor + GTP + H+ -> Bis-molybdopterin mono-guanine dinucleotide + Diphosphate in the cytosol. Bis-molybdopterin guanine dinucleotide synthase (single GDP), encoded by WP_009034398.1.
- Bis-molybdopterin mono-guanine dinucleotide + GTP + H+ -> Bis-molybdopterin guanine dinucleotide + Diphosphate in the cytosol. Bis-molybdopterin guanine dinucleotide synthase, encoded by WP_009034398.1.
- 2 H+ + Molybdate + Adenylated molybdopterin -> AMP + Cu2+ + H2O + Molybdenum cofactor in the cytosol. Molybdenum cofactor synthase, encoded by WP_009034396.1.
- D-Ribulose 5-phosphate -> 3,4-dihydroxy-2-butanone 4-phosphate + Formate + H+ in the cytosol. 3,4-Dihydroxy-2-butanone-4-phosphate synthase (EC 4.1.99.12), encoded by WP_014773795.1.
- 4-(1-D-Ribitylamino)-5-aminouracil + 3,4-dihydroxy-2-butanone 4-phosphate -> 6,7-Dimethyl-8-(1-D-ribityl)lumazine + 2 H2O + Phosphate in the cytosol. Riboflavin synthase (EC 2.5.1.78), encoded by WP_014771786.1 or WP_014773146.1 or (WP_014771786.1 and WP_014773146.1).
- 2 6,7-Dimethyl-8-(1-D-ribityl)lumazine -> 4-(1-D-Ribitylamino)-5-aminouracil + Riboflavin in the cytosol. Riboflavin synthase (EC 2.5.1.9), encoded by WP_014771786.1 or (WP_014771786.1 and WP_014773146.1).
- ATP + Riboflavin -> ADP + FMN + H+ in the cytosol. Riboflavin kinase (EC 2.7.1.26), encoded by WP_014774000.1.
- ATP + FMN + H+ -> FAD + Diphosphate in the cytosol. FMN adenylyltransferase (EC 2.7.7.2), encoded by WP_014774000.1.
- FMN + H+ + NADH -> Reduced FMN + NAD+ in the cytosol. FMN reductase (EC 1.5.1.42), encoded by WP_014772215.1.
- H+ + 1-hydroxy-2-methyl-2-(E)-butenyl 4-diphosphate + NADH -> Dimethylallyl diphosphate + H2O + NAD+ in the cytosol. 1-hydroxy-2-methyl-2-(E)-butenyl 4-diphosphate reductase (dmpp) (EC 1.17.1.2), encoded by WP_014772261.1 or WP_014774218.1 or WP_041779511.1.
- Dimethylallyl diphosphate + Isopentenyl diphosphate -> Geranyl diphosphate + Diphosphate in the cytosol. Dimethylallyltranstransferase (EC 2.5.1.1), encoded by WP_014774243.1 or WP_041779580.1.
- Geranyl diphosphate + Isopentenyl diphosphate -> Farnesyl diphosphate + Diphosphate in the cytosol. Geranyltranstransferase (EC 2.5.1.10), encoded by WP_014774243.1 or WP_041779580.1.
- Farnesyl diphosphate + 5 Isopentenyl diphosphate -> All-trans-Octaprenyl diphosphate + 5 Diphosphate in the cytosol. Octaprenyl pyrophosphate synthase (EC 2.5.1.90), encoded by WP_041779580.1.
- 1,4-Dihydroxy-2-naphthoate + All-trans-Octaprenyl diphosphate -> 2-Demethylmenaquinone 8 + CO2 + H+ + Diphosphate in the cytosol. 1,4-dihydroxy-2-naphthoate octaprenyltransferase, encoded by WP_014771010.1 or WP_014772755.1.
- 1,4-Dihydroxy-2-naphthoate + H+ + All-trans-Octaprenyl diphosphate -> 2-Demethylmenaquinol 8 + CO2 + Diphosphate in the cytosol. 1,4-dihydroxy-2-naphthoate octaprenyltransferase (EC 2.5.1.74), encoded by WP_014772755.1.
- 2-Demethylmenaquinol 8 + S-Adenosyl-L-methionine -> S-Adenosyl-L-homocysteine + H+ + Menaquinol 8 in the cytosol. S-adenosylmethione:2-demthylmenaquinole methyltransferase (menaquinone 8) (EC 2.1.1.163), encoded by WP_014772198.1 or WP_041779369.1.
- Farnesyl diphosphate + 8 Isopentenyl diphosphate -> 8 Diphosphate + Undecaprenyl diphosphate in the cytosol. Undecaprenyl diphosphate synthase (EC 2.5.1, 2.5.1.31, 2.5.1.), encoded by WP_014772076.1.
- D-Erythrose 4-phosphate + H2O + NAD+ <-> 4-Phospho-D-erythronate + 2 H+ + NADH in the cytosol. Erythrose 4-phosphate dehydrogenase (EC 1.2.1.72), encoded by WP_014773284.1 or WP_014774260.1.
- 4-Phospho-D-erythronate + NAD+ <-> H+ + NADH + 2-Oxo-3-hydroxy-4-phosphobutanoate in the cytosol. Erythronate 4-phosphate (4per) dehydrogenase (EC 1.1.1.290), encoded by WP_014773812.1.
- FAD + H+ + NADH -> FADH2 + NAD+ in the cytosol. FAD reductase (EC 1.5.1.45), encoded by WP_014773618.1.
- ATP + GDP -> AMP + H+ + Guanosine 3',5'-bis(diphosphate) in the cytosol. GDP diphosphokinase (EC 2.7.6.5), no gene assigned.
- H2O + Guanosine 3',5'-bis(diphosphate) -> GDP + Diphosphate in the cytosol. Guanosine-3',5'-bis(diphosphate) 3'-diphosphatase (EC 3.1.7.2), encoded by WP_014771314.1.
- Oxidized glutathione + H+ + NADPH <-> 2 Reduced glutathione + NADP+ in the cytosol. Glutathione oxidoreductase (EC 1.8.1.7), no gene assigned.
- Reduced glutathione + H2O -> Cys-Gly + L-Glutamate in the periplasm. Glutathione hydralase (periplasmic) (EC 3.4.19, 3.4.19.13), encoded by WP_014773417.1.
- GTP + H2O -> 2-Amino-4-hydroxy-6-(erythro-1,2,3-trihydroxypropyl)dihydropteridine triphosphate + Formate + H+ in the cytosol. GTP cyclohydrolase I (EC 3.5.4.16), encoded by WP_014770881.1.
- 2-Amino-4-hydroxy-6-(erythro-1,2,3-trihydroxypropyl)dihydropteridine triphosphate + H2O -> Dihydroneopterin monophosphate + H+ + Diphosphate in the cytosol. Dihydroneopterin triphosphate pyrophosphatase (EC 3.6.1.67), encoded by WP_014772579.1 or WP_014772730.1 or WP_014772815.1 or WP_014772933.1 or WP_014774189.1.
- Dihydroneopterin monophosphate + H2O -> Dihydroneopterin + Phosphate in the cytosol. Dihydroneopterin monophosphate dephosphorylase (EC 3.6.1.-), encoded by WP_014772579.1 or WP_014772815.1 or WP_014774189.1.
- Dihydroneopterin <-> 6-hydroxymethyl dihydropterin + Glycolaldehyde in the cytosol. Dihydroneopterin aldolase reversible (EC 4.1.2.25), encoded by WP_014773130.1.
- 6-hydroxymethyl dihydropterin + ATP -> 6-hydroxymethyl-dihydropterin pyrophosphate + AMP + H+ in the cytosol. 6-hydroxymethyl-dihydropterin pyrophosphokinase (EC 2.7.6.3), encoded by WP_014772449.1.
- GTP + 3 H2O -> 2,5-Diamino-6-(ribosylamino)-4-(3H)-pyrimidinone 5'-phosphate + Formate + 2 H+ + Diphosphate in the cytosol. GTP cyclohydrolase II (25drapp) (EC 3.5.4.25), encoded by WP_014773795.1.
- 2,5-Diamino-6-(ribosylamino)-4-(3H)-pyrimidinone 5'-phosphate + H+ + H2O -> 5-Amino-6-(5'-phosphoribosylamino)uracil + Ammonium in the cytosol. Diaminohydroxyphosphoribosylaminopryrimidine deaminase (25drapp) (EC 3.5.4.26), encoded by WP_014771292.1.
- 5-Amino-6-(5'-phosphoribosylamino)uracil + H+ + NADPH -> 5-Amino-6-(5'-phosphoribitylamino)uracil + NADP+ in the cytosol. 5-amino-6-(5-phosphoribosylamino)uracil reductase (EC 1.1.1.193), encoded by WP_014771292.1 or (WP_014771786.1 and WP_014773146.1).
- 5-Amino-6-(5'-phosphoribitylamino)uracil + H2O -> 4-(1-D-Ribitylamino)-5-aminouracil + Phosphate in the cytosol. Pyrimidine phosphatase (EC 3.1.3.-), encoded by WP_014773858.1 or (WP_014771786.1 and WP_014773146.1).
- ATP + GTP -> AMP + Guanosine 3'-diphosphate 5'-triphosphate + H+ in the cytosol. GTP diphosphokinase (EC 2.7.6.5), encoded by WP_014772496.1.
- Guanosine 3'-diphosphate 5'-triphosphate + H2O -> GTP + Diphosphate in the cytosol. Guanosine 3'-diphosphate 5'-triphosphate 3'-diphosphatase (EC 3.1.7.2), encoded by WP_014771314.1.
- 4-Methyl-5-(2-hydroxyethyl)-thiazole + ATP -> 4-Methyl-5-(2-phosphoethyl)-thiazole + ADP + H+ in the cytosol. Hydroxyethylthiazole kinase (EC 2.7.1.50), encoded by WP_014773618.1.
- 2-Methyl-4-amino-5-hydroxymethylpyrimidine diphosphate + 4-Methyl-5-(2-phosphoethyl)-thiazole + H+ -> Diphosphate + Thiamin monophosphate in the cytosol. Thiamine-phosphate diphosphorylase (EC 2.5.1.3), encoded by WP_014773616.1 or WP_014773617.1.
- ATP + Thiamin monophosphate -> ADP + Thiamine diphosphate in the cytosol. Thiamine-phosphate kinase (EC 2.7.4.16), encoded by WP_014772569.1.
- 4-Amino-5-hydroxymethyl-2-methylpyrimidine + ATP -> 4-Amino-2-methyl-5-phosphomethylpyrimidine + ADP + H+ in the cytosol. Hydroxymethylpyrimidine kinase (ATP) (EC 2.7.1.49), encoded by WP_014773616.1.
- 4-Amino-2-methyl-5-phosphomethylpyrimidine + ATP -> 2-Methyl-4-amino-5-hydroxymethylpyrimidine diphosphate + ADP in the cytosol. Phosphomethylpyrimidine kinase (EC 2.7.4.7), encoded by WP_014773616.1.
- Chorismate <-> Isochorismate in the cytosol. Isochorismate synthase (EC 5.4.4.2), encoded by WP_014772768.1.
- H+ + 1-hydroxy-2-methyl-2-(E)-butenyl 4-diphosphate + NADH -> H2O + Isopentenyl diphosphate + NAD+ in the cytosol. 1-hydroxy-2-methyl-2-(E)-butenyl 4-diphosphate reductase (ipdp) (EC 1.17.1.2), encoded by WP_014772261.1 or WP_014774218.1 or WP_041779511.1.
- 3-Methyl-2-oxobutanoate + H2O + 5,10-Methylenetetrahydrofolate -> 2-Dehydropantoate + 5,6,7,8-Tetrahydrofolate in the cytosol. 3-methyl-2-oxobutanoate hydroxymethyltransferase (EC 2.1.2.11), encoded by WP_014772186.1.
- 2-Dehydropantoate + H+ + NADPH -> NADP+ + (R)-Pantoate in the cytosol. 2-dehydropantoate 2-reductase (EC 1.1.1.169), no gene assigned.
- H2O + NAD+ -> AMP + 2 H+ + NMN in the cytosol. NAD diphosphatase (EC 3.6.1.9), encoded by WP_014773494.1 or WP_014773592.1.
- ATP + H+ + NMN -> NAD+ + Diphosphate in the cytosol. Nicotinamide-nucleotide adenylyltransferase (EC 2.7.7.18), encoded by WP_014771106.1 or WP_014771280.1.
- ATP + NAD+ -> ADP + H+ + NADP+ in the cytosol. NAD kinase (EC 2.7.1.23), encoded by WP_014772078.1.
- ATP + Deamino-NAD+ + Ammonium -> AMP + H+ + NAD+ + Diphosphate in the cytosol. NAD synthase (nh3) (EC 6.3.1.5), encoded by WP_014773757.1 or WP_014773826.1.
- H2O + Nicotinamide -> Nicotinate + Ammonium in the cytosol. Nicotinamidase (EC 3.5.1.19), encoded by WP_014772996.1.
- ATP + H2O + Nicotinate + 5-Phospho-alpha-D-ribose 1-diphosphate -> ADP + Nicotinate D-ribonucleotide + Phosphate + Diphosphate in the cytosol. Nicotinic acid mononucleotide pyrophosphorylase (EC 6.3.4.21), encoded by WP_014772994.1.
- ATP + Pyridoxal -> ADP + H+ + Pyridoxal 5'-phosphate in the cytosol. Pyridoxal kinase (EC 2.7.1.35), no gene assigned.
- ATP + N Ribosylnicotinamide C11H15N2O5 -> ADP + H+ + NMN in the cytosol. Ribosylnicotinamide kinase (EC 2.7.1.22), encoded by WP_014771280.1.
- 2-Succinyl-6-hydroxy-2,4-cyclohexadiene-1-carboxylate -> H2O + O-Succinylbenzoate in the cytosol. O-succinylbenzoate-CoA synthase (EC 4.2.1.113), encoded by WP_014773568.1.
- ATP + CoA + O-Succinylbenzoate -> AMP + Diphosphate + O-Succinylbenzoyl-CoA in the cytosol. O-succinylbenzoate-CoA ligase (EC 6.2.1.26), encoded by WP_014772849.1.
- O-Succinylbenzoyl-CoA -> CoA + 1,4-Dihydroxy-2-naphthoate in the cytosol. Naphthoate synthase (EC 4.1.3.36), encoded by WP_014772850.1.
- 2 [4Fe-4S] iron-sulfur cluster + 2 H+ + Hydrogen peroxide -> 2 [3Fe-4S] damaged iron-sulfur cluster + 2 Fe3+ + 2 H2O in the cytosol. Iron-sulfur cluster damage (peroxide, spontaneous), spontaneous (no gene).
- [3Fe-4S] damaged iron-sulfur cluster + Fe2+ -> [4Fe-4S] iron-sulfur cluster in the cytosol. Iron-sulfur cluster repair, encoded by WP_014772534.1.